Organism: Boechera stricta
Source: BstrictaCyc enzyme list, placed on PMN pathways by enzyme name (computationally predicted pathway/genome database)

Reactions in order:
1. campesterol => campest-4-en-3β-ol (EC 5.3.3.1)
   no enzyme is linked to this step in the database
2. campest-4-en-3β-ol + NAD+ => campest-4-en-3-one + NADH + H+ (EC 1.1.1.357)
   no enzyme is linked to this step in the database
3. H+ + campest-4-en-3-one + dioxygen + NADPH => (22α)-hydroxy-campest-4-en-3-one + H2O + NADP+ (EC 1.14.13)
   enzyme: campest-4-en-3-one hydroxylase, encoded by Bostr.6864s0181, Bostr.2902s0177
4. H+ + campesterol + dioxygen + NADPH => (22α)-hydroxy-campesterol + H2O + NADP+ (EC 1.14.13)
   enzyme: campesterol,NADPH:oxygen oxidoreductase, encoded by Bostr.6864s0181, Bostr.2902s0177
5. (22α)-hydroxy-campesterol + an oxidized electron carrier => (22α)-hydroxy-campest-4-en-3-one + a reduced two electron carrier (EC 1.1.99)
   no enzyme is linked to this step in the database
6. H+ + (22α)-hydroxy-campest-4-en-3-one + NADPH => (22S,24R)-22-hydroxy-5α-ergostan-3-one + NADP+ (EC 1.3.1)
   no enzyme is linked to this step in the database
   follows step 3
7. H+ + campest-4-en-3-one + NADPH => (5α)-campestan-3-one + NADP+ (EC 1.3.1)
   no enzyme is linked to this step in the database
   follows step 2
8. H+ + (5α)-campestan-3-one + dioxygen + NADPH => (22S,24R)-22-hydroxy-5α-ergostan-3-one + H2O + NADP+ (EC 1.14.13)
   no enzyme is linked to this step in the database
9. (22S,24R)-22-hydroxy-5α-ergostan-3-one + a reduced two electron carrier => 6-deoxocathasterone + an oxidized electron carrier (EC 1.1)
   no enzyme is linked to this step in the database
   follows step 6
10. (5α)-campestan-3-one + a reduced two electron carrier => campestanol + an oxidized electron carrier (EC 1.1)
   no enzyme is linked to this step in the database
   follows step 7
11. H+ + campestanol + dioxygen + NADPH => 6-deoxocathasterone + H2O + NADP+ (EC 1.14.13)
   enzyme: campestanol hydroxylase, encoded by Bostr.6864s0181, Bostr.2902s0177
12. 6-deoxocathasterone + dioxygen + a reduced two electron carrier => 6-deoxoteasterone + H2O + an oxidized electron carrier (EC 1.14.99)
   enzyme: 6-deoxocathasterone hydroxylase, encoded by Bostr.13129s0402
   follows step 9
13. 6-deoxoteasterone + an oxidized electron carrier => 3-dehydro-6-deoxoteasterone + a reduced two electron carrier (EC 1.1)
   no enzyme is linked to this step in the database
14. (22S,24R)-22-hydroxy-5α-ergostan-3-one + dioxygen + NADPH + H+ => 3-dehydro-6-deoxoteasterone + NADP+ + H2O (EC 1.14.13.112)
   enzyme: (22S)-22-hydroxy-5alpha-campestan-3-one C-23 hydroxylase, encoded by Bostr.7867s1496, Bostr.3640s0169
   follows step 6
15. H+ + (22α)-hydroxy-campest-4-en-3-one + NADPH + dioxygen => (22R,23R)-22,23-dihydroxy-campest-4-en-3-one + NADP+ + H2O (EC 1.14.13)
   enzyme: (22S)-22-hydroxy-campest-4-en-3-one C-23 hydroxylase, encoded by Bostr.7867s1496, Bostr.3640s0169
   follows step 5
16. H+ + (22α)-hydroxy-campesterol + NADPH + dioxygen => (22R,23R)-22,23-dihydroxycampesterol + NADP+ + H2O (EC 1.14.13)
   enzyme: (22S)-22-hydroxy-campesterol C-23 hydroxylase, encoded by Bostr.7867s1496, Bostr.3640s0169
   follows step 4
17. (22R,23R)-22,23-dihydroxycampesterol + an oxidized electron carrier => (22R,23R)-22,23-dihydroxy-campest-4-en-3-one + a reduced two electron carrier (EC 1.1.99)
   no enzyme is linked to this step in the database
18. (22R,23R)-22,23-dihydroxy-campest-4-en-3-one + a reduced two electron carrier => 3-dehydro-6-deoxoteasterone + an oxidized electron carrier (EC 1.1)
   no enzyme is linked to this step in the database
   follows step 15
19. 3-dehydro-6-deoxoteasterone + a reduced two electron carrier => 6-deoxotyphasterol + an oxidized electron carrier (EC 1.1)
   no enzyme is linked to this step in the database
   follows step 14, 13
20. a reduced two electron carrier + (22S,24R)-22-hydroxy-5α-ergostan-3-one => 3-epi-6-deoxocathasterone + an oxidized electron carrier (EC 1.1.99)
   no enzyme is linked to this step in the database
   follows step 6
21. H+ + 3-epi-6-deoxocathasterone + NADPH + dioxygen => 6-deoxotyphasterol + NADP+ + H2O (EC 1.14.13)
   enzyme: 3-epi-6-deoxocathasterone C-23 hydroxylase, encoded by Bostr.7867s1496, Bostr.3640s0169

Genes (5): Bostr.6864s0181, Bostr.2902s0177, Bostr.13129s0402, Bostr.7867s1496, Bostr.3640s0169

This is the pathway brassinosteroid biosynthesis II

Identifier: PWY-2582
Synonyms: brassinosteroid biosynthesis - C-22 oxidation branch
Pathway class: Brassinosteroid Biosynthesis
Part of: superpathway of C28 brassinosteroid biosynthesis
Linked pathways: 6-deoxotyphasterol -> brassinosteroid biosynthesis I
Evidence in the reference record: experimental
References: PMID 10377996, 12376657, 17138693

Summary (from the reference record of this pathway):
Brassinosteroids are steroidal hormones that regulate the growth and development of plants. Brassinosteroids are C27, C28 and C29 steroids depending on their C-24 alkyl substituents. More than 50 free, naturally occurring brassinosteroids have been identified in plants, of which brassinolide (BL) is the most biologically active C28, and together with its C28 congeners, is distributed widely in the plant kingdom [PMID 15012241]. The biosynthesis pathway of brassinolide was initially elucidated using cultured Catharanthus roseus cells. Extensive metabolic studies suggested parallel-branched brassinolide pathways, namely the early and late C-6 oxidation pathways [PMID 14502988]. It has been proposed that the late C-6 oxidation pathway plays a predominant role in the light, whereas the early C-6 oxidation pathway is dominant in the dark (see brassinosteroid biosynthesis I) [PMID 10982435]. Recent studies suggest that there is a crosstalk between these parallel pathways, implying that they are not totally autonomous. The operation of an early C-22 oxidation branch of the brassinosteroid biosynthetic pathway has also been demonstrated [PMID 12376657]. The existence of this alternative biosynthesis branch has been postulated from the study of the Arabidopsis thaliana sax1 and det2 mutants. This novel bypass pathway is composed of C22-hydroxylated compounds. The sax1 phenotype could be rescued by application of synthetic 22α-hydroxy-campest-4-en-3-one and 22α-hydroxy-5α-campestan-3-one. These compounds have since been detected in planta [PMID 12376657, 11489171]. This C22α-hydroxy pathway seems to be active in the dark as, under those conditions, its compounds can also phenotypically restore dwf4 and det2 [PMID 10377996]. The Arabidopsis DWF4 which encodes a CYP90B1 monooxygenase was subsequently cloned. In vitro kinetic analysis showed that the Km value for campesterol was 9 times lower than that for campestanol, and that the catalytic efficiency (Kcat/Km) for campesterol was 325 times higher than that for campestanol [PMID 16460510]. In Arabidopsis seedlings, the concentration of campesterol was found to be 58 times higher than that of campestanol. Taken together it suggests that campesterol is the major substrate of CYP90B1 and that the C-22 hydroxylation branch is the main route of brassinosteroid biosynthesis in plants (at least in Arabidopsis) [PMID 16460510]. Additional shortcuts by C-23 hydroxylation have also been detected recently [PMID 17138693].
